# Amino sugar and nucleotide sugar metabolism - Prosthecochloris aestuarii
KEGG pathway paa00520
Organism: Prosthecochloris aestuarii (Prokaryotes > Bacteria > Chlorobiota > Prosthecochloris)
Genes are placed on KEGG's reference pathway by orthology. The organism may not use every step.
Class: Metabolism > Carbohydrate metabolism

GDP-Man biosynthesis, Fru-6P => GDP-Man (module M01000, complete in this genome)
1. D-Fructose 6-phosphate <=> D-Mannose 6-phosphate. D-Mannose 6-phosphate <=> D-Fructose 6-phosphate (R00772, EC 5.3.1.8). Catalysed by mannose-1-phosphate guanylyltransferase / mannose-6-phosphate isomerase: Paes_1727.
2. D-Mannose 6-phosphate <=> D-Mannose 1-phosphate (R01818, EC 5.4.2.8). Catalysed by phosphomannomutase: Paes_0386, Paes_1733.
3. D-Mannose 1-phosphate <=> GDP-mannose. GTP + D-Mannose 1-phosphate <=> Diphosphate + GDP-mannose (R00885, EC 2.7.7.13). Catalysed by mannose-1-phosphate guanylyltransferase: Paes_0234; mannose-1-phosphate guanylyltransferase: Paes_2034; mannose-1-phosphate guanylyltransferase / mannose-6-phosphate isomerase: Paes_1727.

UDP-GlcA/GalA biosynthesis, UDP-Glc => UDP-GlcA => UDP-GalA (module M00999, complete in this genome)
1. UDP-glucose => UDP-glucuronate. UDP-glucose + H2O + 2 NAD+ <=> UDP-glucuronate + 2 NADH + 2 H+ (R00286, EC 1.1.1.22). Catalysed by UDPglucose 6-dehydrogenase: Paes_1003.
2. UDP-glucuronate <=> UDP-D-galacturonate (R01385, EC 5.1.3.6). Catalysed by UDP-glucuronate 4-epimerase: Paes_1510.

UDP-MurNAc biosynthesis, Fru-6P => UDP-MurNAc (module M00995, partly present)
1. D-Fructose 6-phosphate => D-Glucosamine 6-phosphate. L-Glutamine + D-Fructose 6-phosphate <=> L-Glutamate + D-Glucosamine 6-phosphate (R00768, EC 2.6.1.16). Catalysed by glutamine---fructose-6-phosphate transaminase (isomerizing): Paes_0125, Paes_1739.
2. D-Glucosamine 6-phosphate <=> alpha-D-Glucosamine 1-phosphate. Reaction R02060. No gene is listed for this step.
3. alpha-D-Glucosamine 1-phosphate => N-Acetyl-alpha-D-glucosamine 1-phosphate. Reaction R05332. No gene is listed for this step.
4. N-Acetyl-alpha-D-glucosamine 1-phosphate => UDP-N-acetyl-alpha-D-glucosamine. UTP + N-Acetyl-alpha-D-glucosamine 1-phosphate <=> Diphosphate + UDP-N-acetyl-alpha-D-glucosamine (R00416, EC 2.7.7.23). Catalysed by UDP-N-acetylglucosamine pyrophosphorylase: Paes_0378.
5. UDP-N-acetyl-alpha-D-glucosamine => UDP-N-acetyl-3-(1-carboxyvinyl)-D-glucosamine. Phosphoenolpyruvate + UDP-N-acetyl-alpha-D-glucosamine <=> UDP-N-acetyl-3-(1-carboxyvinyl)-D-glucosamine + Orthophosphate (R00660, EC 2.5.1.7). Catalysed by UDP-N-acetylglucosamine 1-carboxyvinyltransferase: Paes_0698.
6. UDP-N-acetyl-3-(1-carboxyvinyl)-D-glucosamine => UDP-N-acetylmuramate. UDP-N-acetylmuramate + NAD+ <=> UDP-N-acetyl-3-(1-carboxyvinyl)-D-glucosamine + NADH + H+ (R03191, EC 1.3.1.98). Catalysed by UDP-N-acetylmuramate dehydrogenase: Paes_2261, Paes_2318, Paes_2327. Alternatively: UDP-N-acetylmuramate + NADP+ <=> UDP-N-acetyl-3-(1-carboxyvinyl)-D-glucosamine + NADPH + H+ (R03192, EC 1.3.1.98). Catalysed by UDP-N-acetylmuramate dehydrogenase: Paes_2261, Paes_2318, Paes_2327.

UDP-Glc biosynthesis, Glc => UDP-Glc (module M00549, partly present)
1. alpha-D-Glucose => alpha-D-Glucose 6-phosphate. ATP + alpha-D-Glucose <=> ADP + alpha-D-Glucose 6-phosphate (R01786, EC 2.7.1.2). Catalysed by glucokinase: Paes_2015.
2. alpha-D-Glucose 6-phosphate <=> D-Glucose 1-phosphate. D-Glucose 1-phosphate <=> alpha-D-Glucose 6-phosphate (R00959, EC 5.4.2.2). Catalysed by phosphoglucomutase: Paes_0902.
3. D-Glucose 1-phosphate <=> UDP-glucose. Reaction R00289. No gene is listed for this step.

Further reactions
  N-Acetylmuramate => N-Acetylmuramic acid alpha-1-phosphate. N-Acetylmuramate + ATP <=> N-Acetylmuramic acid alpha-1-phosphate + ADP (R11024, EC 2.7.1.221). Catalysed by N-acetylmuramate 1-kinase: Paes_0235.
  UDP-glucose <=> UDP-alpha-D-galactose (R00291, EC 5.1.3.2). Catalysed by UDP-glucose 4-epimerase: Paes_2250.
  N-Acetyl-D-glucosamine => N-Acetyl-alpha-D-glucosamine 1-phosphate. N-Acetyl-D-glucosamine + ATP <=> N-Acetyl-alpha-D-glucosamine 1-phosphate + ADP (R08968, EC 2.7.1.162, 2.7.1.-). Catalysed by N-acetylmuramate 1-kinase: Paes_0235.
  Chitobiose => N-Acetyl-D-glucosamine. Chitobiose + H2O <=> 2 N-Acetyl-D-glucosamine (R00022, EC 3.2.1.52). Catalysed by beta-N-acetylhexosaminidase: Paes_0169, Paes_2172.
  alpha-D-Glucose 6-phosphate <=> beta-D-Fructose 6-phosphate (R02740, EC 5.3.1.9). Catalysed by glucose-6-phosphate isomerase: Paes_1339.
  alpha-D-Glucose 6-phosphate <=> D-Fructose 6-phosphate (R13199, EC 5.3.1.9). Catalysed by glucose-6-phosphate isomerase: Paes_1339.
  D-Glucose 1-phosphate => dTDP-glucose. dTTP + D-Glucose 1-phosphate <=> Diphosphate + dTDP-glucose (R02328, EC 2.7.7.24). Catalysed by glucose-1-phosphate thymidylyltransferase: Paes_0809, Paes_1726, Paes_1760.
  D-Fructose => D-Fructose 6-phosphate. ATP + D-Fructose <=> ADP + D-Fructose 6-phosphate (R00760, EC 2.7.1.4). Catalysed by fructokinase: Paes_2333.

Compounds on the reference map, across all species
UDP-glucose; D-Glucose; UDP-N-acetyl-alpha-D-glucosamine; UDP-alpha-D-galactose; D-Fructose 6-phosphate; D-Fructose; GDP-mannose; D-Glucose 1-phosphate; CMP-N-acetylneuraminate; N-Acetyl-D-glucosamine; D-Mannose; UDP-glucuronate; D-Xylose; UDP-D-xylose; D-Glucuronate; UDP-N-acetyl-D-galactosamine; D-Arabinose; L-Arabinose; alpha-D-Glucose; N-Acetylneuraminate; D-Mannose 6-phosphate; GDP-L-fucose; D-Glucosamine; D-Galacturonate; D-Glucosamine 6-phosphate; N-Acetyl-D-glucosamine 6-phosphate; GDP-glucose; alpha-D-Galactose 1-phosphate; Chitin; ADP-glucose; CDP-glucose; UDP-D-galacturonate; D-Mannose 1-phosphate; N-Acetyl-D-mannosamine; alpha-D-Glucose 6-phosphate; Pectin; Chitosan; UDP-L-arabinose; GDP-D-mannuronate; alpha-D-Galactose; Ferricytochrome b5; Ferrocytochrome b5; L-Fucose; UDP-N-acetylmuramate; N-Acetyl-D-galactosamine; UDP-N-acetyl-D-mannosamine; CDP-4-dehydro-6-deoxy-D-glucose; GDP-4-dehydro-6-deoxy-D-mannose; UDP-apiose; Chitobiose; CDP-abequose; UDP-L-rhamnose; GDP-L-galactose; 1,4-beta-D-Xylan; Arabinan; N-Acetylmuramate; GDP-6-deoxy-D-talose; L-Fucose 1-phosphate; GDP-6-deoxy-D-mannose; N-Glycoloyl-neuraminate; CDP-3,6-dideoxy-D-glucose; CDP-3,6-dideoxy-D-mannose; CMP-N-glycoloylneuraminate; UDP-alpha-D-galactofuranose; beta-L-Arabinose 1-phosphate; 1-Phospho-alpha-D-galacturonate; UDP-4-dehydro-6-deoxy-D-glucose; N-Acetyl-D-mannosamine 6-phosphate; CDP-4-dehydro-3,6-dideoxy-D-glucose; N-Acetyl-alpha-D-glucosamine 1-phosphate; UDP-N-acetyl-2-amino-2-deoxy-D-glucuronate; UDP-2-acetamido-4-dehydro-2,6-dideoxyglucose; UDP-2-acetamido-4-amino-2,4,6-trideoxy-alpha-D-glucose; UDP-N-acetyl-3-(1-carboxyvinyl)-D-glucosamine; D-Glucuronate 1-phosphate; D-Glucosaminide; alpha-D-Glucosamine 1-phosphate; UDP-N-acetyl-D-mannosaminouronate; N-Acetylneuraminate 9-phosphate; D-Galactosamine 6-phosphate; UDP-6-sulfoquinovose; UDP-N-acetyl-D-galactosaminuronic acid; GDP-L-gulose; UDP-L-Ara4N; UDP-L-Ara4FN; UDP-L-Ara4O; Undecaprenyl phosphate alpha-L-Ara4FN; Undecaprenyl phosphate alpha-L-Ara4N; alpha-D-Arabinopyranose 1-phosphate; N-Acetylmuramic acid 6-phosphate; GDP-D-arabinopyranose; CDP-4-dehydro-3,6-dideoxy-D-glucose epimer; CDP-ascarylose; UDP-4-keto-rhamnose; N-Acetyl-alpha-D-galactosamine 1-phosphate; UDP-L-arabinofuranose; UDP-2,3-diacetamido-2,3-dideoxy-alpha-D-glucuronate; UDP-2,3-diacetamido-2,3-dideoxy-alpha-D-mannuronate; 1,6-Anhydro-N-acetyl-beta-muramate; UDP-2-acetamido-2,6-dideoxy-beta-L-arabino-hexos-4-ulose; UDP-4-amino-4,6-dideoxy-N-acetyl-beta-L-altrosamine; UDP-2,4-bis(acetamido)-2,4,6-trideoxy-beta-L-altropyranose; 2,4-Bis(acetamido)-2,4,6-trideoxy-beta-L-altropyranose; Pseudaminic acid; CMP-pseudaminic acid; UDP-N,N'-diacetylbacillosamine; UDP-2-acetamido-3-amino-2,3-dideoxy-alpha-D-glucuronate; UDP-2-acetamido-2-deoxy-alpha-D-ribo-hex-3-uluronate; N,N'-Diacetyllegionaminate; CMP-N,N'-diacetyllegionaminate; 2,4-Diacetamido-2,4,6-trideoxy-D-mannopyranose; GDP-4-amino-4,6-dideoxy-alpha-D-mannose; GDP-4-acetamido-4,6-dideoxy-alpha-D-mannose; 3-Deoxy-D-glycero-D-galacto-non-2-ulopyranosonate; N-Acetylmuramic acid alpha-1-phosphate; 3-Deoxy-D-glycero-D-galacto-non-2-ulopyranosonate 9-phosphate; CMP-3-deoxy-D-glycero-D-galacto-non-2-ulopyranosonate; alpha-D-Galactosamine 1-phosphate

Modules complete in this genome
  UDP-GlcA/GalA biosynthesis, UDP-Glc => UDP-GlcA => UDP-GalA (M00999)
  GDP-Man biosynthesis, Fru-6P => GDP-Man (M01000)

Related pathways
  Glycolysis / Gluconeogenesis; Pentose and glucuronate interconversions; Fructose and mannose metabolism; Galactose metabolism; Ascorbate and aldarate metabolism; Starch and sucrose metabolism; Polyketide sugar unit biosynthesis; Acarbose and validamycin biosynthesis; Lipopolysaccharide biosynthesis; Peptidoglycan biosynthesis
